16S rRNA modification in Alloacidobacterium dinghuense 4Y35

Genome GCF_014274465.1 (Acidobacteriota); 10 of 16 orthologous groups present.

- RsmA, 16S rRNA A1518 and A1519 N6-dimethyltransferase RsmA/KsgA/DIM1 (COG0030; EC 2.1.1.182): H7849_RS09545 (WP_186746015.1, 262 aa)
  adenosine(1518)/adenosine(1519) in 16S rRNA + 4 S-adenosyl-L-methionine = N(6)-dimethyladenosine(1518)/N(6)-dimethyladenosine(1519) in 16S rRNA + 4 S-adenosyl-L-homocysteine + 4 H(+)
- RsmB, 16S rRNA C967 or C1407 C5-methylase, RsmB/RsmF family (COG0144; EC 2.1.1.176): H7849_RS24525 (WP_186743079.1, 451 aa)
  cytidine(967) in 16S rRNA + S-adenosyl-L-methionine = 5-methylcytidine(967) in 16S rRNA + S-adenosyl-L-homocysteine + H(+)
- RsmD, 16S rRNA G966 N2-methylase RsmD (COG0742; EC 2.1.1.171): H7849_RS22480 (WP_186742708.1, 187 aa)
  guanosine(966) in 16S rRNA + S-adenosyl-L-methionine = N(2)-methylguanosine(966) in 16S rRNA + S-adenosyl-L-homocysteine + H(+)
- RsmE, 16S rRNA U1498 N3-methylase RsmE (COG1385; EC 2.1.1.193): H7849_RS26405 (WP_186743410.1, 243 aa)
  uridine(1498) in 16S rRNA + S-adenosyl-L-methionine = N(3)-methyluridine(1498) in 16S rRNA + S-adenosyl-L-homocysteine + H(+)
- RsmG, 16S rRNA G527 N7-methylase RsmG (COG0357; EC 2.1.1.170): H7849_RS21035 (WP_186742247.1, 218 aa)
  guanosine(527) in 16S rRNA + S-adenosyl-L-methionine = N(7)-methylguanosine(527) in 16S rRNA + S-adenosyl-L-homocysteine
- RmsH, 16S rRNA C1402 N4-methylase RsmH (COG0275; EC 2.1.1.199): H7849_RS00950 (WP_186743578.1, 303 aa)
  cytidine(1402) in 16S rRNA + S-adenosyl-L-methionine = N(4)-methylcytidine(1402) in 16S rRNA + S-adenosyl-L-homocysteine + H(+)
- RsmI, 16S rRNA C1402 (ribose-2'-O) methylase RsmI (COG0313; EC 2.1.1.198): H7849_RS22470 (WP_251106417.1, 302 aa)
  cytidine(1402) in 16S rRNA + S-adenosyl-L-methionine = 2'-O-methylcytidine(1402) in 16S rRNA + S-adenosyl-L-homocysteine + H(+)
- RimM, 16S rRNA maturation factor RimM (COG0806): H7849_RS26180 (WP_186743375.1, 190 aa)
- RsuA, 16S rRNA U516 or 23S rRNA U2605 pseudouridylate synthase RsuA (COG1187; EC 5.4.99.19): H7849_RS24405 (WP_186743057.1, 291 aa)
  uridine(516) in 16S rRNA = pseudouridine(516) in 16S rRNA
- YbeY, 16S rRNA maturation RNase YbeY (COG0319): H7849_RS00115 (WP_251106508.1, 163 aa)
Not found in this genome: RsmC (COG2813), IMP4 (COG2136), Nop10 (COG2260), Tsr3 (COG2042), GAR1 (COG3277), RlmE (COG0293)
